One subsystem of AGORA2 Butyricimonas virosa DSM 23226, a genome-scale metabolic model of Butyricimonas virosa DSM 23226, version 2.01: 105 reactions and 103 genes.

1. Demand for ATP, Cytosolic
   ATP + H2O → ADP + H+ + phosphate  (cytosol)

2. DNA replication
   → DNA replication  (cytosol)
   Genes: unknown genes and g.207074.CDS.153 and (g.207074.CDS.1737 or g.207074.CDS.3580 or g.207074.CDS.1545) and unknown gene and g.207074.CDS.427 and g.207074.CDS.674 and g.207074.CDS.1833 and g.207074.CDS.3039 and g.207074.CDS.1477 and g.207074.CDS.546 and g.207074.CDS.109 and g.207074.CDS.263 and g.207074.CDS.80 and unknown gene and g.207074.CDS.3084 and g.207074.CDS.15 and (g.207074.CDS.2256 or g.207074.CDS.1112) and (g.207074.CDS.2515 or g.207074.CDS.1404 or g.207074.CDS.610) and g.207074.CDS.1581 and g.207074.CDS.2708 and (g.207074.CDS.1330 or g.207074.CDS.3418)

3. Protein biosynthesis
   → Protein biosynthesis  (cytosol)
   Genes: g.207074.CDS.3481 and g.207074.CDS.3122 and g.207074.CDS.3475 and g.207074.CDS.3874 and g.207074.CDS.2066 and g.207074.CDS.3913 and g.207074.CDS.2059 and g.207074.CDS.3115 and g.207074.CDS.3939 and g.207074.CDS.3759 and g.207074.CDS.560 and g.207074.CDS.3438 and g.207074.CDS.2746 and g.207074.CDS.2631 and unknown gene and g.207074.CDS.2238 and g.207074.CDS.496 and g.207074.CDS.3851 and g.207074.CDS.2773 and g.207074.CDS.3520 and g.207074.CDS.3125 and g.207074.CDS.3290 and unknown gene and g.207074.CDS.952 and g.207074.CDS.3110 and g.207074.CDS.2295 and g.207074.CDS.3108 and g.207074.CDS.2464 and g.207074.CDS.1027 and g.207074.CDS.3144 and g.207074.CDS.339 and g.207074.CDS.2978 and g.207074.CDS.1810 and g.207074.CDS.3778 and g.207074.CDS.2947 and g.207074.CDS.1756 and g.207074.CDS.1436 and g.207074.CDS.635 and g.207074.CDS.2949 and g.207074.CDS.1364 and g.207074.CDS.1602 and g.207074.CDS.3293 and unknown genes and g.207074.CDS.2691 and g.207074.CDS.1825 and g.207074.CDS.3614 and g.207074.CDS.2778 and g.207074.CDS.672 and g.207074.CDS.2353 and g.207074.CDS.3194 and g.207074.CDS.1480 and g.207074.CDS.3256 and g.207074.CDS.541 and g.207074.CDS.1006 and g.207074.CDS.3802 and g.207074.CDS.3691 and unknown gene and g.207074.CDS.221 and g.207074.CDS.2917 and g.207074.CDS.3007 and g.207074.CDS.869 and unknown genes and g.207074.CDS.3547 and g.207074.CDS.259 and g.207074.CDS.775 and g.207074.CDS.1084 and g.207074.CDS.3335 and g.207074.CDS.2865 and unknown gene and g.207074.CDS.1705 and g.207074.CDS.3368 and g.207074.CDS.2250 and g.207074.CDS.1845 and g.207074.CDS.637 and g.207074.CDS.3336

4. RNA transcription
   → RNA transcription  (cytosol)
   Genes: (g.207074.CDS.2540 or g.207074.CDS.1400) and g.207074.CDS.2467 and g.207074.CDS.2461 and unknown genes and g.207074.CDS.3394 and g.207074.CDS.3624 and g.207074.CDS.2012 and g.207074.CDS.1463 and g.207074.CDS.3463 and g.207074.CDS.965 and unknown gene

Boundary reactions, cytosol, leaves the system: 4-Hydroxy-benzyl alcohol; 5-Methylthio-D-ribose; L-homocysteine; KDO(2)-lipid IV(A) with laurate.

Boundary reactions, cytosol, both ways: 4,5-dihydroxy-2,3-pentanedione; Produced biomass.

Boundary reactions, extracellular space, both ways: meso-2,6-Diaminoheptanedioate; 2-Demethylmenaquinone 8; 3-methyl-2-oxopentanoate; 4-Aminobenzoate; Acetate; Adenosylcobalamin; L-alanine; L-alanyl-L-aspartate; L-alanyl-L-glutamine; L-alanyl-L-glutamate; L-alanylglycine; L-alanyl-L-histidine; L-alanyl-L-leucine; L-alanyl-L-threonine; Butyrate; benzoate; Benzamide; calcium(2+); Cob(I)alamin; Cob(II)alamin; Cadmium; L-cysteinylglycine; Chloride; Carbon dioxide; Co2+; chromate; cytosine; Cu2+; Fe2+; Fe3+; Fumarate; glycolaldehyde; D-glucose; L-glutamate; Glycyl-L-asparagine; Glycyl-L-aspartate; Glycerol; Glycerol 3-phosphate; Gly-Cys; Glycyl-L-glutamine; Glycyl-L-glutamate; Glycylleucine; Glycyl-L-methionine; Glycylphenylalanine; Glycylproline; Glycyl-L-tyrosine; Guanine; proton; Hydrogen; Water; Hexadecanoate (n-C16:0); Hg2+; Hypoxanthine; Indole; Isobutyrate, 2-Methylpropanoate; potassium; L-lactate; L-leucine; D-Mannose; L-methionine; L-methionyl-L-alanine; magnesium; Mn2+; Menaquinone 8; Sodium; Nicotinamide; Ammonium; O2; octadecanoate (n-C18:0); Ornithine; Lead; L-phenylalanine; Protoheme; hydrogenphosphate; (R)-Pantothenate; Propionate; Diphosphate; L-proline; Pyridoxamine; Pyridoxal; Pyridoxine; Ubiquinone-8; Siroheme; sulfate; Spermidine; Succinate; L-threonine; L-tryptophan; tetradecanoate (n-C14:0); L-tyrosine; uracil; Urea; L-valine; Xanthine; Zinc.

Subsystem: Exchange/demand reaction